# SEC62
Organism: Homo sapiens

Predicted complexes listed under this subunit:
1. KCNK16, SEC62, CCPG1 [hu.MAP2]